A KEGG organism pathway
Organism: Staphylococcus condimenti (Prokaryotes > Bacteria > Bacilli > Staphylococcus)
Genes are placed on KEGG's reference pathway by orthology. The organism may not use every step.

[Interactions and regulation (reference wiring, genes placed by orthology)]
* beta-Lactam antibiotics inhibits A4G25_03425 [pbpA], A4G25_02050 [mrcA] and A4G25_06215 [abcA].
* beta-Lactam antibiotics indirectly activates A4G25_04960 [oppA] group (A4G25_04960 [oppA], A4G25_04980 [oppB], A4G25_04975 [oppC], A4G25_04970 [oppD], A4G25_04965 [oppF]).

[Genes]
* A4G25_04960: peptide ABC transporter substrate-binding protein [K15580]
* A4G25_04980: peptide ABC transporter permease [K15581]
* A4G25_04975: peptide ABC transporter permease [K15582]
* A4G25_04970: peptide ABC transporter ATP-binding protein [K15583]
* A4G25_04965: peptide ABC transporter ATP-binding protein [K10823]
* A4G25_06215: antibiotic ABC transporter ATP-binding protein [K18104; EC 7.6.2.2]
* A4G25_03425: penicillin-binding protein [K12552; EC 3.4.-.-]
* A4G25_02050: transglycosylase [K05366; EC 2.4.99.28, 3.4.16.4]

This pathway is beta-Lactam resistance - Staphylococcus condimenti.
KEGG pathway scv01501
Class: Human Diseases > Drug resistance: antimicrobial
